Malonyl-CoA biosynthesis in Thalassotalea euphylliae

Class: Lipid metabolism. Proteins placed by automatic annotation (unreviewed entries).

Sub-pathway: malonyl-CoA from acetyl-CoA
Step 1 of 1: biotin carboxylase (EC 6.3.4.14). Genes: accC (DXX94_13325, A0A3E0U4A2)
  N(6)-biotinyl-L-lysyl-[protein] + hydrogencarbonate + ATP = N(6)-carboxybiotinyl-L-lysyl-[protein] + ADP + phosphate + H(+) [RHEA:13501]
Step 1 of 1: acetyl-CoA carboxytransferase (EC 2.1.3.15). Genes: accD (DXX94_17180, A0A3E0U5U8), accA (DXX94_17755, A0A3E0U626)
  N(6)-carboxybiotinyl-L-lysyl-[protein] + acetyl-CoA = N(6)-biotinyl-L-lysyl-[protein] + malonyl-CoA [RHEA:54728]
